Enzyme classification > EC_2 transferases > EC_2.2 transferase transferring aldehyde or ketonic group
Beta vulgaris subsp. vulgaris, MapMan bin assignment (MapMan store resource 534)

Identifier: 50.2.2
Parent bin: Enzyme classification > EC_2 transferases

Genes assigned to this bin (1):
- bv5_097920_yppi
